A KEGG organism pathway
Organism: Anaerosinus gibii (Prokaryotes > Bacteria > other Bacillota > Anaerosinus)
Derived from the reference map by orthology, which does not show that the pathway is active here.
Only part of this genome's gene assignments is listed here.

Reaction sequence 1 (genes listed for only part of it)
1) CO2 + D-Ribulose 1,5-bisphosphate => 3-Phospho-D-glycerate. Reaction R00024.
2) 3-Phospho-D-glycerate => 3-Phospho-D-glyceroyl phosphate. ATP + 3-Phospho-D-glycerate <=> ADP + 3-Phospho-D-glyceroyl phosphate (R01512, EC 2.7.2.3). Catalysed by phosphoglycerate kinase: P3F81_10515.
3) 3-Phospho-D-glyceroyl phosphate => D-Glyceraldehyde 3-phosphate. D-Glyceraldehyde 3-phosphate + Orthophosphate + NAD+ <=> 3-Phospho-D-glyceroyl phosphate + NADH + H+ (R01061, EC 1.2.1.12). Catalysed by glyceraldehyde 3-phosphate dehydrogenase (phosphorylating): gap (P3F81_10520).
4) D-Glyceraldehyde 3-phosphate <=> Glycerone phosphate (R01015, EC 5.3.1.1). Catalysed by triosephosphate isomerase (TIM): tpiA (P3F81_10510).
5) D-Glyceraldehyde 3-phosphate + Glycerone phosphate => D-Fructose 1,6-bisphosphate. D-Fructose 1,6-bisphosphate <=> Glycerone phosphate + D-Glyceraldehyde 3-phosphate (R01068, EC 4.1.2.13). Catalysed by fructose-bisphosphate aldolase, class II: fba (P3F81_04815).
6) D-Fructose 1,6-bisphosphate => D-Fructose 6-phosphate. D-Fructose 1,6-bisphosphate + H2O <=> D-Fructose 6-phosphate + Orthophosphate (R00762, EC 3.1.3.11). Catalysed by fructose-1,6-bisphosphatase III: P3F81_00220.
7) D-Fructose 6-phosphate + D-Glyceraldehyde 3-phosphate <=> D-Erythrose 4-phosphate + D-Xylulose 5-phosphate (R01067, EC 2.2.1.1). Catalysed by transketolase: tkt (P3F81_09585), P3F81_10635, P3F81_10640.
8) D-Erythrose 4-phosphate + Glycerone phosphate => Sedoheptulose 1,7-bisphosphate. Sedoheptulose 1,7-bisphosphate <=> Glycerone phosphate + D-Erythrose 4-phosphate (R01829, EC 4.1.2.13). Catalysed by fructose-bisphosphate aldolase, class II: fba.
9) From the product of step 7: D-Erythrose 4-phosphate + D-Fructose 6-phosphate => Sedoheptulose 7-phosphate + D-Glyceraldehyde 3-phosphate. Reaction R08575.
10) From the product of step 8: Sedoheptulose 1,7-bisphosphate => Sedoheptulose 7-phosphate. Reaction R01845.
11) Sedoheptulose 7-phosphate + D-Glyceraldehyde 3-phosphate <=> D-Ribose 5-phosphate + D-Xylulose 5-phosphate (R01641, EC 2.2.1.1). Catalysed by transketolase: tkt, P3F81_10635, P3F81_10640.
12) D-Ribose 5-phosphate <=> D-Ribulose 5-phosphate (R01056, EC 5.3.1.6). Catalysed by ribose 5-phosphate isomerase B: rpiB (P3F81_11280).
13) From the product of step 11: D-Xylulose 5-phosphate => D-Ribulose 5-phosphate. D-Ribulose 5-phosphate <=> D-Xylulose 5-phosphate (R01529, EC 5.1.3.1). Catalysed by ribulose-phosphate 3-epimerase: rpe (P3F81_06405).
14) D-Ribulose 5-phosphate => D-Ribulose 1,5-bisphosphate. Reaction R01523.

Further reactions
* Oxaloacetate => (S)-Malate. (S)-Malate + NAD+ <=> Oxaloacetate + NADH + H+ (R00342, EC 1.1.1.37). Catalysed by malate dehydrogenase: mdh (P3F81_10570).
* Oxaloacetate => Phosphoenolpyruvate. ATP + Oxaloacetate <=> ADP + Phosphoenolpyruvate + CO2 (R00341, EC 4.1.1.49). Catalysed by phosphoenolpyruvate carboxykinase (ATP): pckA (P3F81_10460).

Name of this pathway: Carbon fixation in photosynthetic organisms - Anaerosinus gibii
KEGG pathway sgbi00710
Class: Metabolism > Energy metabolism
